Organism: Methylobacillus rhizosphaerae. Proteins placed by automatic annotation (unreviewed entries).

Sub-pathway: phosphatidylethanolamine from CDP-diacylglycerol
Step 2 of 2: phosphatidylserine decarboxylase (EC 4.1.1.65). Genes: psd (SAMN05192560_0419, A0A238Y5Z3)
  a 1,2-diacyl-sn-glycero-3-phospho-L-serine + H(+) = a 1,2-diacyl-sn-glycero-3-phosphoethanolamine + CO2 [RHEA:20828]

Pathway: phosphatidylethanolamine biosynthesis (phospholipid metabolism) in Methylobacillus rhizosphaerae.
